Pathway: Base excision repair - Chlamydomonas reinhardtii
KEGG pathway cre03410
Organism: Chlamydomonas reinhardtii (Eukaryotes > Plants > Green algae > Chlorophyceae)
Derived from the reference map by orthology, which does not show that the pathway is active here.
Only part of this genome's gene assignments is listed here.
Class: Genetic Information Processing > Replication and repair

Base excision repair (BER) is the predominant DNA damage repair pathway for the processing of small base lesions, derived from oxidation and alkylation damages. BER is normally defined as DNA repair initiated by lesion-specific DNA glycosylases and completed by either of the two sub-pathways: short-patch BER where only one nucleotide is replaced and long-patch BER where 2-13 nucleotides are replaced. Each sub-pathway of BER relies on the formation of protein complexes that assemble at the site of the DNA lesion and facilitate repair in a coordinated fashion. This process of complex formation appears to provide an increase in specificity and efficiency to the BER pathway, thereby facilitating the maintenance of genome integrity by preventing the accumulation of highly toxic repair intermediates.

Genes:
- CHLRE_11g476400v5: uncharacterized protein [K01247; EC 3.2.2.21]
- CHLRE_03g179961v5: uncharacterized protein [K02324; EC 2.7.7.7]
- CHLRE_10g424200v5: uncharacterized protein [K02325; EC 2.7.7.7]
- CHLRE_07g341800v5: uncharacterized protein [K02326; EC 2.7.7.7]
- CHLRE_01g015250v5: uncharacterized protein [K02327; EC 2.7.7.7]
- CHLRE_08g374050v5: uncharacterized protein [K02328]
- CHLRE_06g292950v5: uncharacterized protein [K03505]
- CHLRE_02g082000v5: uncharacterized protein [K03575; EC 3.2.2.31]
- CHLRE_17g746347v5: uncharacterized protein [K03648; EC 3.2.2.27]
- CHLRE_01g063632v5: uncharacterized protein [K03660; EC 3.2.2.-, 4.2.99.18]
- CHLRE_03g145687v5: uncharacterized protein [K04799; EC 3.1.-.-]
- CHLRE_12g515850v5: uncharacterized protein [K04802]
- CHLRE_09g388726v5: uncharacterized protein [K08073; EC 3.1.3.32, 2.7.1.78]
- CHLRE_10g428433v5: uncharacterized protein [K10563; EC 3.2.2.23, 4.2.99.18]
- CHLRE_07g325716v5: uncharacterized protein [K10747; EC 6.5.1.1, 6.5.1.6, 6.5.1.7]
- CHLRE_12g521200v5: uncharacterized protein [K10754]
- CHLRE_06g251800v5: uncharacterized protein [K10755]
- CHLRE_07g337150v5: uncharacterized protein [K10755]
- CHLRE_12g527300v5: uncharacterized protein [K10756]
- CHLRE_16g679950v5: uncharacterized protein [K10756]
- CHLRE_03g175850v5: uncharacterized protein [K10771; EC 3.1.11.2]
- CHLRE_17g732050v5: uncharacterized protein [K10773; EC 3.2.2.-, 4.2.99.18]
- CHLRE_06g297904v5: uncharacterized protein [K10863; EC 3.6.1.70, 3.6.1.71, 3.6.1.72]
- CHLRE_03g180100v5: uncharacterized protein [K20813; EC 3.2.2.29]
